Pathway: Benzoate degradation - Natrarchaeobaculum sulfurireducens AArc-Mg
KEGG pathway nag00362
Organism: Natrarchaeobaculum sulfurireducens AArc-Mg (Prokaryotes > Archaea > Methanobacteriota > Natrarchaeobaculum)
The steps and any description are KEGG's general ones. This genome's genes are matched to them by orthology.
Class: Metabolism > Xenobiotics biodegradation and metabolism

## Reactions
  2-Hydroxycyclohexane-1-carbonyl-CoA => 2-Oxocyclohexane-1-carbonyl-CoA. 2-Hydroxycyclohexane-1-carbonyl-CoA + NAD+ <=> 2-Oxocyclohexane-1-carbonyl-CoA + NADH + H+ (R05582, EC 1.1.1.-). Catalysed by 2-hydroxycyclohexanecarboxyl-CoA dehydrogenase: AArcMg_2735.
  2-Oxo-2,3-dihydrofuran-5-acetate => 3-Oxoadipate. 2-Oxo-2,3-dihydrofuran-5-acetate + H2O <=> 3-Oxoadipate (R02991, EC 3.1.1.24). Catalysed by 3-oxoadipate enol-lactonase: AArcMg_3568.
  3-Oxoadipyl-CoA => Succinyl-CoA + Acetyl-CoA. Succinyl-CoA + Acetyl-CoA <=> CoA + 3-Oxoadipyl-CoA (R00829, EC 2.3.1.16). Catalysed by acetyl-CoA acyltransferase: AArcMg_3346, AArcMg_4017, AArcMg_2734.
  3-Oxopimeloyl-CoA => Glutaryl-CoA. 3-Oxopimeloyl-CoA + CoA <=> Glutaryl-CoA + Acetyl-CoA (R05586, EC 2.3.1.16). Catalysed by acetyl-CoA acyltransferase: AArcMg_3346, AArcMg_4017, AArcMg_2734.
  Glutaryl-CoA => Crotonoyl-CoA. Glutaryl-CoA + Electron-transferring flavoprotein <=> Crotonoyl-CoA + Reduced electron-transferring flavoprotein + CO2 (R02488, EC 1.3.8.6). Catalysed by glutaryl-CoA dehydrogenase: AArcMg_2787.
  (S)-3-Hydroxybutanoyl-CoA => Acetoacetyl-CoA. (S)-3-Hydroxybutanoyl-CoA + NADP+ <=> Acetoacetyl-CoA + NADPH + H+ (R01976, EC 1.1.1.157). Catalysed by 3-hydroxybutyryl-CoA dehydrogenase: AArcMg_3038, AArcMg_4016.
  Acetoacetyl-CoA => Acetyl-CoA. 2 Acetyl-CoA <=> CoA + Acetoacetyl-CoA (R00238, EC 2.3.1.16, 2.3.1.9). Catalysed by acetyl-CoA C-acetyltransferase: AArcMg_1662, AArcMg_3039, AArcMg_2632, AArcMg_0997, AArcMg_1138, AArcMg_3137; acetyl-CoA acyltransferase: AArcMg_3346, AArcMg_4017, AArcMg_2734.
